Methylglyoxal degradation in Methylobacterium mesophilicum SR1.6/6

Class: Secondary metabolite metabolism. Proteins placed by automatic annotation (unreviewed entries).

Sub-pathway: (R)-lactate from methylglyoxal
Step 2 of 2: hydroxyacylglutathione hydrolase (EC 3.1.2.6). Genes: gloB (MMSR116_20625, A0A6B9FSY5)
  an S-(2-hydroxyacyl)glutathione + H2O = a 2-hydroxy carboxylate + glutathione + H(+) [RHEA:21864]
